A KEGG organism pathway
Organism: Lutra lutra (Eurasian river otter) (Eukaryotes > Animals > Mammals > Carnivora)
Derived from the reference map by orthology, which does not show that the pathway is active here.

## Interactions and regulation (reference wiring, genes placed by orthology)
* GSK3B has lost its interaction with CTNNB1.
* CTNNB1 activates TCF7 group (TCF7, TCF7L1, TCF7L2, LEF1).
* TCF7 group induces expression of BIRC5, MYC and CCND1.
* KRAS activates PIK3CD group (PIK3CD, PIK3CA, PIK3CB, PIK3R2, PIK3R3, PIK3R1), BRAF/RAF1/ARAF and 125109847 [RALGDS].
* PIK3CD group activates AKT3/AKT2/AKT1.
* AKT3/AKT2/AKT1 phosphorylates GSK3B, BAD and CASP9.
* BRAF/RAF1/ARAF phosphorylates MAP2K1/MAP2K2.
* MAP2K1/MAP2K2 phosphorylates MAPK1/MAPK3.
* MAPK1/MAPK3 phosphorylates JUN, FOS and MYC.
* MYC induces expression of CCND1.
* FOS induces expression of CCND1.
* JUN induces expression of CCND1.
* 125109847 [RALGDS] activates RALA/RALB.
* RALA/RALB activates RAC1 group (RAC1, RAC2, RAC3, RHOA, 125101158 [RAC1]).
* RAC1 group activates MAPK8/MAPK10/MAPK9.
* The complex of TGFBR1 + TGFBR2 has lost its interaction with SMAD2/SMAD3.
* SMAD2/SMAD3 binds SMAD4.
* CASP3 activates DCC.
* DCC has lost its interaction with the complex of CASP9 + APPL1.
* The complex of CASP9 + APPL1 has lost its interaction with CASP3.
* BAX/125086017 [BAX] inhibits BCL2.
* EGF activates EGFR.
* EGFR activates GRB2.
* EGFR indirectly activates PIK3CD group.
* GRB2 activates SOS2/SOS1.
* SOS2/SOS1 activates HRAS/KRAS/NRAS.
* HRAS/KRAS/NRAS activates BRAF/RAF1/ARAF.
* BRAF/RAF1/ARAF activates MAP2K1/MAP2K2 by phosphorylation.
* MAP2K1/MAP2K2 activates MAPK1/MAPK3 by phosphorylation.
* PIK3CD group activates Phosphatidylinositol-3,4,5-trisphosphate.
* Phosphatidylinositol-3,4,5-trisphosphate activates AKT3/AKT2/AKT1.
* AKT3/AKT2/AKT1 activates MTOR.
* MTOR activates RPS6KB2/RPS6KB1.
* PMAIP1 inhibits BCL2.
* BCL2L11 inhibits BCL2.
* BAD inhibits BCL2.
* BBC3 inhibits BCL2.
* TP53 has lost its interaction with CDKN1A, GADD45G/GADD45B/GADD45A, BAX/125086017 [BAX], BAK1, DDB2 and POLK.
* EREG activates EGFR.
* AREG activates EGFR.

## Genes
* PIK3CD (125096824): phosphatidylinositol 4,5-bisphosphate 3-kinase catalytic subunit delta isoform isoform X1 [K00922; EC 2.7.1.153]
* PIK3CA (125100627): phosphatidylinositol 4,5-bisphosphate 3-kinase catalytic subunit alpha isoform [K00922; EC 2.7.1.153]
* PIK3CB (125103868): phosphatidylinositol 4,5-bisphosphate 3-kinase catalytic subunit beta isoform [K00922; EC 2.7.1.153]
* APC2 (125088522): adenomatous polyposis coli protein 2-like isoform X1 [K02085]
* APC (125100483): adenomatous polyposis coli protein isoform X1 [K02085]
* CTNNB1 (125106092): catenin beta 1 [K02105]
* AXIN1 (125090605): axin-1 isoform X1 [K02157]
* BAD (125079150): Bcl-2-antagonist of cell death [K02158]
* 125086017: apoptosis regulator BAX-like [K02159]
* BAX (125089829): apoptosis regulator BAX [K02159]
* BCL2 (125081686): apoptosis regulator Bcl-2 isoform X1 [K02161]
* CASP3 (125091274): caspase-3 [K02187; EC 3.4.22.56]
* TCF7 (125099902): transcription factor 7 isoform X1 [K02620]
* PIK3R2 (125082268): phosphatidylinositol 3-kinase regulatory subunit beta [K02649]
* PIK3R3 (125097558): phosphatidylinositol 3-kinase regulatory subunit gamma [K02649]
* PIK3R1 (125099801): phosphatidylinositol 3-kinase regulatory subunit alpha isoform X1 [K02649]
* HRAS (125078621): GTPase HRas isoform X1 [K02833]
* GSK3B (125097853): glycogen synthase kinase-3 beta isoform X1 [K03083; EC 2.7.11.26]
* SOS2 (125104149): son of sevenless [K03099]
* SOS1 (125109653): son of sevenless [K03099]
* POLK (125099728): DNA polymerase kappa-like [K03511; EC 2.7.7.7]
* EGF (125093282): epidermal growth factor [K04357]
* EGFR (125080419): epidermal growth factor receptor [K04361; EC 2.7.10.1]
* GRB2 (125087106): growth factor receptor-bound protein 2 [K04364]
* BRAF (125080584): serine/threonine-protein kinase B-raf isoform X1 [K04365; EC 2.7.11.1]
* RAF1 (125108469): RAF proto-oncogene serine/threonine-protein kinase isoform X1 [K04366; EC 2.7.11.1]
* MAP2K1 (125105594): dual specificity mitogen-activated protein kinase kinase 1 isoform X1 [K04368; EC 2.7.12.2]
* MAP2K2 (125086704): dual specificity mitogen-activated protein kinase kinase 2 [K04369; EC 2.7.12.2]
* MAPK1 (125081690): mitogen-activated protein kinase 1 [K04371; EC 2.7.11.24]
* MAPK3 (125090203): mitogen-activated protein kinase 3 [K04371; EC 2.7.11.24]
* MYC (125098611): myc proto-oncogene protein [K04377]
* FOS (125105343): protein c-Fos [K04379]
* AXIN2 (125087597): axin-2 isoform X1 [K04385]
* TGFBR2 (125105441): TGF-beta receptor type-2 isoform X1 [K04388; EC 2.7.11.30]
* RAC1 (125090900): ras-related C3 botulinum toxin substrate 1 [K04392]
* 125101158: ras-related C3 botulinum toxin substrate 1-like [K04392]
* CASP9 (125098709): caspase-9-like isoform X1 [K04399; EC 3.4.22.62]
* GADD45G (125084011): growth arrest and DNA damage-inducible protein GADD45 gamma [K04402]
* GADD45B (125087160): growth arrest and DNA damage-inducible protein GADD45 beta [K04402]
* GADD45A (125098822): growth arrest and DNA damage-inducible protein GADD45 alpha [K04402]
* MAPK8 (125084526): mitogen-activated protein kinase 8 isoform X1 [K04440; EC 2.7.11.24]
* MAPK10 (125093137): mitogen-activated protein kinase 10 isoform X1 [K04440; EC 2.7.11.24]
* MAPK9 (125099732): mitogen-activated protein kinase 9 isoform X1 [K04440; EC 2.7.11.24]
* JUN (125098159): transcription factor Jun [K04448]
* TP53 (125087037): cellular tumor antigen p53 isoform X1 [K04451]
* AKT3 (125086439): RAC-gamma serine/threonine-protein kinase isoform X1 [K04456; EC 2.7.11.1]
* AKT2 (125089561): RAC-beta serine/threonine-protein kinase isoform X1 [K04456; EC 2.7.11.1]
* AKT1 (125104283): RAC-alpha serine/threonine-protein kinase [K04456; EC 2.7.11.1]
* TCF7L1 (125108462): transcription factor 7-like 1 isoform X1 [K04490]
* TCF7L2 (125084325): transcription factor 7-like 2 isoform X1 [K04491]
* LEF1 (125093264): lymphoid enhancer-binding factor 1 isoform X1 [K04492]
* SMAD2 (125081717): mothers against decapentaplegic homolog 2 [K04500]
* SMAD4 (125082527): mothers against decapentaplegic homolog 4 [K04501]
* CCND1 (125078419): G1/S-specific cyclin-D1 [K04503]
* RHOA (125080203): transforming protein RhoA [K04513]
* TGFBR1 (125083498): TGF-beta receptor type-1 isoform X1 [K04674; EC 2.7.11.30]
* RPS6KB2 (125079637): ribosomal protein S6 kinase beta-2 isoform X1 [K04688; EC 2.7.11.1]
* RPS6KB1 (125088191): ribosomal protein S6 kinase beta-1 isoform X1 [K04688; EC 2.7.11.1]
* CDKN1A (125102743): cyclin-dependent kinase inhibitor 1A [K06625]
* DCC (125082239): deleted in colorectal carcinoma [K06765]
* MTOR (125097001): serine/threonine-protein kinase mTOR [K07203; EC 2.7.11.1]
* KRAS (125106241): GTPase KRas isoform X1 [K07827]
* NRAS (125098043): GTPase NRas [K07828]
* RALA (125080707): ras-related protein Ral-A [K07834]
* RALB (125096003): ras-related protein Ral-B [K07835]
* RAC2 (125107249): Ras-related C3 botulinum toxin substrate 2 [K07860]
* RAC3 (125086620): Ras-related C3 botulinum toxin substrate 3 [K07861]
* BIRC5 (125086892): baculoviral IAP repeat-containing protein 5 [K08731]
* 125109847: ral guanine nucleotide dissociation stimulator-like [K08732]
* APPL1 (125078591): DCC-interacting protein 13-alpha isoform X1 [K08733]
* MLH1 (125106639): DNA mismatch repair protein MLH1 [K08734]
* MSH2 (125109049): DNA mismatch repair protein MSH2 [K08735]
* MSH3 (125099843): DNA mismatch repair protein MSH3 [K08736]
* MSH6 (125108216): DNA mismatch repair protein MSH6 [K08737]
* 125080891: cytochrome c [K08738]
* 125082666: cytochrome c [K08738]
* 125109865: cytochrome c [K08738]
* ARAF (125091395): serine/threonine-protein kinase A-Raf [K08845; EC 2.7.11.1]
* AREG (125093829): amphiregulin-like [K09782]
* EREG (125093827): epiregulin [K09784]
* PMAIP1 (125082638): phorbol-12-myristate-13-acetate-induced protein 1 [K10131]
* BBC3 (125089753): Bcl-2-binding component 3 [K10132]
* DDB2 (125078755): DNA damage-binding protein 2 [K10140]
* TGFB1 (125089683): transforming growth factor beta-1 proprotein isoform X1 [K13375]
* TGFB2 (125085760): LOW QUALITY PROTEIN: transforming growth factor beta-2 proprotein-like [K13376]
* TGFB3 (125103650): transforming growth factor beta-3 [K13377]
* BAK1 (125102734): bcl-2 homologous antagonist/killer [K14021]
* BCL2L11 (125108514): Bcl-2-like protein 11 [K16341]
* SMAD3 (125105231): mothers against decapentaplegic homolog 3 [K23605]

The pathway described above: Colorectal cancer - Lutra lutra (Eurasian river otter)
KEGG pathway llv05210
Class: Human Diseases > Cancer: specific types

Colorectal cancer (CRC) is the second largest cause of cancer-related deaths in Western countries. CRC arises from the colorectal epithelium as a result of the accumulation of genetic alterations in defined oncogenes and tumour suppressor genes (TSG). Two major mechanisms of genomic instability have been identified in sporadic CRC progression. The first, known as chromosomal instability (CIN), results from a series of genetic changes that involve the activation of oncogenes such as K-ras and inactivation of TSG such as p53, DCC/Smad4, and APC. The second, known as microsatellite instability (MSI), results from inactivation of the DNA mismatch repair genes MLH1 and/or MSH2 by hypermethylation of their promoter, and secondary mutation of genes with coding microsatellites, such as transforming growth factor receptor II (TGF-RII) and BAX. Hereditary syndromes have germline mutations in specific genes (mutation in the tumour suppressor gene APC on chromosome 5q in FAP, mutated DNA mismatch repair genes in HNPCC).
